Organism: Botrimarina hoheduenensis. Proteins placed by automatic annotation (unreviewed entries).

Sub-pathway: L-homoserine from L-aspartate
Step 1 of 3: aspartate kinase (EC 2.7.2.4). Genes: lysC (Pla111_11870, A0A5C5WD32)
  L-aspartate + ATP = 4-phospho-L-aspartate + ADP [RHEA:23776]
Step 2 of 3: aspartate-semialdehyde dehydrogenase (EC 1.2.1.11). Genes: asd (Pla111_29420, A0A5C5VUH4)
  L-aspartate 4-semialdehyde + phosphate + NADP(+) = 4-phospho-L-aspartate + NADPH + H(+) [RHEA:24284]
Step 3 of 3: homoserine dehydrogenase (EC 1.1.1.3). Genes: hom (Pla111_11900, A0A5C5WBV2)
  L-homoserine + NADP(+) = L-aspartate 4-semialdehyde + NADPH + H(+) [RHEA:15761]

Sub-pathway: L-methionine from L-homocysteine (MetH route)
Step 1 of 1: methionine synthase (EC 2.1.1.13). Genes: metH (Pla111_00380, A0A5C5WCK6)
  (6S)-5-methyl-5,6,7,8-tetrahydrofolate + L-homocysteine = (6S)-5,6,7,8-tetrahydrofolate + L-methionine [RHEA:11172]

Pathway: L-methionine biosynthesis via de novo pathway (amino-acid biosynthesis) in Botrimarina hoheduenensis.
